# Phosphotransferase system (PTS) - Oceanisphaera avium
KEGG pathway ocm02060
Organism: Oceanisphaera avium (Prokaryotes > Bacteria > other Gammaproteobacteria > Oceanisphaera)
Projected from a reference pathway through KEGG orthologs, so not all of it need apply to this organism.
Class: Environmental Information Processing > Membrane transport

Interactions and regulation (reference wiring, genes placed by orthology)
  Key: -> activation, -| inhibition, => induced expression, =| repressed expression, --- binding, -+- dissociation, ..> indirect effect, -/- lost interaction, ... state change.
  D-Glucose is linked to CBP12_06960 [crr] (relation type not given)
  CBP12_06960 [crr] is linked to D-Glucose 6-phosphate (relation type not given)
  Maltose/D-Glucose is linked to CBP12_06960 [crr] (relation type not given)
  CBP12_06960 [crr] is linked to Maltose 6'-phosphate/D-Glucose 6-phosphate (relation type not given)
  CBP12_07860 [ptsP] -> CBP12_12110 [ptsO] (phosphorylation)
  CBP12_12110 [ptsO] -> CBP12_12120 [ptsN] (phosphorylation)
  Arbutin/Salicin/Cellobiose is linked to CBP12_06960 [crr] (relation type not given)
  CBP12_06960 [crr] is linked to Arbutin 6-phosphate/Salicin 6-phosphate/6-Phospho-beta-D-glucosyl-(1,4)-D-glucose (relation type not given)
  Nitrogen is linked to CBP12_12120 [ptsN] (relation type not given)
  alpha,alpha-Trehalose is linked to CBP12_06960 [crr] (relation type not given)
  CBP12_06960 [crr] is linked to alpha,alpha'-Trehalose 6-phosphate (relation type not given)
  N-Acetylmuramate is linked to CBP12_06960 [crr] (relation type not given)
  CBP12_06960 [crr] is linked to N-Acetylmuramic acid 6-phosphate (relation type not given)

Genes
  CBP12_06960: PTS glucose transporter subunit IIA [K02777; EC 2.7.1.-]
  CBP12_07860: phosphoenolpyruvate--protein phosphotransferase PtsP [K08484; EC 2.7.3.9]
  CBP12_12110: HPr family phosphocarrier protein [K08485]
  CBP12_12120: PTS IIA-like nitrogen regulatory protein PtsN [K02806; EC 2.7.1.-]
